Organism: Rubricoccus marinus. Proteins placed by automatic annotation (unreviewed entries).

Sub-pathway: IMP from 5-formamido-1-(5-phospho-D-ribosyl)imidazole-4-carboxamide
Step 1 of 1: IMP cyclohydrolase (EC 3.5.4.10); phosphoribosylaminoimidazolecarboxamide formyltransferase (EC 2.1.2.3). Genes: purH (BSZ36_09280, A0A259TZY4)
  IMP + H2O = 5-formamido-1-(5-phospho-D-ribosyl)imidazole-4-carboxamide [RHEA:18445]
  (6R)-10-formyltetrahydrofolate + 5-amino-1-(5-phospho-beta-D-ribosyl)imidazole-4-carboxamide = 5-formamido-1-(5-phospho-D-ribosyl)imidazole-4-carboxamide + (6S)-5,6,7,8-tetrahydrofolate [RHEA:22192]

Sub-pathway: N(1)-(5-phospho-D-ribosyl)glycinamide from 5-phospho-alpha-D-ribose 1-diphosphate
Step 1 of 2: amidophosphoribosyltransferase (EC 2.4.2.14). Genes: purF (BSZ36_06690, A0A259TY61)
  5-phospho-beta-D-ribosylamine + L-glutamate + diphosphate = 5-phospho-alpha-D-ribose 1-diphosphate + L-glutamine + H2O [RHEA:14905]
Step 2 of 2: phosphoribosylamine--glycine ligase (EC 6.3.4.13). Genes: purD (BSZ36_04795, A0A259TX70)
  5-phospho-beta-D-ribosylamine + glycine + ATP = N(1)-(5-phospho-beta-D-ribosyl)glycinamide + ADP + phosphate + H(+) [RHEA:17453]

Sub-pathway: N(2)-formyl-N(1)-(5-phospho-D-ribosyl)glycinamide from N(1)-(5-phospho-D-ribosyl)glycinamide (10-formyl THF route)
Step 1 of 1: phosphoribosylglycinamide formyltransferase 1 (EC 2.1.2.2). Genes: purN (BSZ36_09275, A0A259TZY1)
  N(1)-(5-phospho-beta-D-ribosyl)glycinamide + (6R)-10-formyltetrahydrofolate = N(2)-formyl-N(1)-(5-phospho-beta-D-ribosyl)glycinamide + (6S)-5,6,7,8-tetrahydrofolate + H(+) [RHEA:15053]

Sub-pathway: 5-amino-1-(5-phospho-D-ribosyl)imidazole from N(2)-formyl-N(1)-(5-phospho-D-ribosyl)glycinamide
Step 1 of 2: phosphoribosylformylglycinamidine synthase (EC 6.3.5.3). Genes: purS (BSZ36_07025, A0A259TY91), purL (BSZ36_11350, A0A259U0Q9)
  N(2)-formyl-N(1)-(5-phospho-beta-D-ribosyl)glycinamide + L-glutamine + ATP + H2O = 2-formamido-N(1)-(5-O-phospho-beta-D-ribosyl)acetamidine + L-glutamate + ADP + phosphate + H(+) [RHEA:17129]
Step 1 of 2: phosphoribosylformylglycinamidine synthase (EC 6.3.5.3); glutaminase (EC 3.5.1.2). Genes: purQ (BSZ36_12150, A0A259U0W7)
  N(2)-formyl-N(1)-(5-phospho-beta-D-ribosyl)glycinamide + L-glutamine + ATP + H2O = 2-formamido-N(1)-(5-O-phospho-beta-D-ribosyl)acetamidine + L-glutamate + ADP + phosphate + H(+) [RHEA:17129]
  L-glutamine + H2O = L-glutamate + NH4(+) [RHEA:15889]
Step 2 of 2: phosphoribosylformylglycinamidine cyclo-ligase (EC 6.3.3.1). Genes: purM (BSZ36_10580, A0A259U0C1)
  2-formamido-N(1)-(5-O-phospho-beta-D-ribosyl)acetamidine + ATP = 5-amino-1-(5-phospho-beta-D-ribosyl)imidazole + ADP + phosphate + H(+) [RHEA:23032]

Sub-pathway: 5-amino-1-(5-phospho-D-ribosyl)imidazole-4-carboxylate from 5-amino-1-(5-phospho-D-ribosyl)imidazole (N5-CAIR route)
Step 1 of 2: 5-(carboxyamino)imidazole ribonucleotide synthase (EC 6.3.4.18). Genes: purK (BSZ36_05475, A0A259TXQ5)
  5-amino-1-(5-phospho-beta-D-ribosyl)imidazole + hydrogencarbonate + ATP = 5-carboxyamino-1-(5-phospho-D-ribosyl)imidazole + ADP + phosphate + 2 H(+) [RHEA:19317]
Step 2 of 2: 5-(carboxyamino)imidazole ribonucleotide mutase (EC 5.4.99.18). Genes: purE (BSZ36_05460, A0A259U3U0)
  5-carboxyamino-1-(5-phospho-D-ribosyl)imidazole + H(+) = 5-amino-1-(5-phospho-D-ribosyl)imidazole-4-carboxylate [RHEA:13193]

Sub-pathway: 5-amino-1-(5-phospho-D-ribosyl)imidazole-4-carboxamide from 5-amino-1-(5-phospho-D-ribosyl)imidazole-4-carboxylate
Step 1 of 2: phosphoribosylaminoimidazolesuccinocarboxamide synthase (EC 6.3.2.6). Genes: purC (BSZ36_07190, A0A259U3Q3)
  5-amino-1-(5-phospho-D-ribosyl)imidazole-4-carboxylate + L-aspartate + ATP = (2S)-2-[5-amino-1-(5-phospho-beta-D-ribosyl)imidazole-4-carboxamido]succinate + ADP + phosphate + 2 H(+) [RHEA:22628]
Step 2 of 2: adenylosuccinate lyase (EC 4.3.2.2). Genes: BSZ36_10950 (A0A259U0E7)
  (2S)-2-[5-amino-1-(5-phospho-beta-D-ribosyl)imidazole-4-carboxamido]succinate = 5-amino-1-(5-phospho-beta-D-ribosyl)imidazole-4-carboxamide + fumarate [RHEA:23920]
  N(6)-(1,2-dicarboxyethyl)-AMP = fumarate + AMP [RHEA:16853]

Sub-pathway: formate from 10-formyl-5,6,7,8-tetrahydrofolate
Step 1 of 1: formyltetrahydrofolate deformylase (EC 3.5.1.10). Genes: purU (BSZ36_10525, A0A259U0B8)
  (6R)-10-formyltetrahydrofolate + H2O = (6S)-5,6,7,8-tetrahydrofolate + formate + H(+) [RHEA:19833]

Pathway: IMP biosynthesis via de novo pathway (purine metabolism) in Rubricoccus marinus.
